MapMan bin: Protein translocation > mitochondrion > inner mitochondrion membrane TIM translocation system > component Pam18
Species: Brassica napus
Database: MapMan bin assignment (PLAZA 5.0)
Identifier: 23.2.3.2
Parent bin: Protein translocation > mitochondrion > inner mitochondrion membrane TIM translocation system

Genes assigned to this bin (10):
- C03p22990
- A05p26380
- C09p73720
- A07p01500
- C03p01280
- A03p00990
- A01p42190
- A03p19740
- A10p32820
- C02p00740
